MapMan bin: Vesicle trafficking > exocytic trafficking > Exocyst complex > component SEC10
Species: Anthoceros agrestis
Database: MapMan bin assignment (PLAZA 5.0)
Identifier: 22.5.1.6
Parent bin: Vesicle trafficking > exocytic trafficking > Exocyst complex

Genes assigned to this bin (2):
- AagrBONN_evm.TU.Sc2ySwM_362.1439
- AagrBONN_evm.TU.Sc2ySwM_117.807
